Organism: Schizosaccharomyces pombe

Inferred computationally, by protein orthology, from the curated human pathway; names of forms and residue numbers follow that pathway's proteins.

Steps (the source gives no order):

(1) MAGT1 transports Mg2+ from extracellular region to cytosol
Inputs: Mg2+ [extracellular region]
Outputs: Mg2+ [cytosol]
Catalyst: ost3(30-335) [plasma membrane], magnesium ion transmembrane transporter activity
PMID: 15804357, 19717468

(2) MRS2 transports Mg2+ from cytosol to mitochondrial matrix
Inputs: Mg2+ [cytosol]
Outputs: Mg2+ [mitochondrial matrix]
Catalyst: MRS2 [mitochondrial inner membrane], magnesium ion transmembrane transporter activity
PMID: 11401429

(3) VRAC heteromer transports I-, Cl- from cytosol to extracellular region
Inputs: I-, Cl- [cytosol]
Outputs: I-, Cl- [extracellular region]
Catalyst: VRAC heteromer [plasma membrane], volume-sensitive anion channel activity
Where:
  I-, Cl- = any of Cl-, I-
  I- = iodide
  VRAC heteromer = any of LRRC8A:LRRC8B, LRRC8A:LRRC8D, LRRC8A:LRRC8E
  LRRC8A:LRRC8B = complex of LRRC8B (cyr1), LRRC8A (cyr1)
  LRRC8A:LRRC8D = complex of LRRC8D (cyr1), LRRC8A (cyr1)
  LRRC8A:LRRC8E = complex of LRRC8A (cyr1), LRRC8E (cyr1)
PMID: 26635246, 26824658, 26620797, 24790029, 24725410

(4) TUSC3 transports Mg2+ from extracellular region to cytosol
Inputs: Mg2+ [extracellular region]
Outputs: Mg2+ [cytosol]
Catalyst: ost3(1-348) [plasma membrane], magnesium ion transmembrane transporter activity
PMID: 19717468

Members (3): cyr1, mrs2, ost3

Pathway: Miscellaneous transport and binding events
Reactome R-SPO-5223345; GO: transmembrane transport (GO:0055085)

Parent pathway: Transport of small molecules

PMID: 19164095, 19234479